# MDP0000933138 targets (part 6 of 8)

Organism: Malus domestica
Source: PlantRegMap
Method: promoter scan with the factor's binding motif, no further support

Genes with the motif in their promoter, continued:
MDP0000635733, MDP0000896307, MDP0000206285, MDP0000654861, MDP0000274020, MDP0000119630, MDP0000948598, MDP0000131706, MDP0000133262, MDP0000294002, MDP0000535412, MDP0000522860, MDP0000359002, MDP0000300728, MDP0000245331, MDP0000208242, MDP0000284537, MDP0000214577, MDP0000181887, MDP0000202838, MDP0000128326, MDP0000778268, MDP0000871667, MDP0000793160, MDP0000244986,
MDP0000214838, MDP0000233099, MDP0000174912, MDP0000779346, MDP0000328874, MDP0000745473, MDP0000684169, MDP0000245564, MDP0000243603, MDP0000294840, MDP0000252962, MDP0000714257, MDP0000238475, MDP0000286171, MDP0000887768, MDP0000932002, MDP0000303745, MDP0000822673, MDP0000298072, MDP0000192387, MDP0000271244, MDP0000891985, MDP0000158714, MDP0000160747, MDP0000140305,
MDP0000642505, MDP0000131500, MDP0000148414, MDP0000310019, MDP0000197360, MDP0000157048, MDP0000270535, MDP0000315935, MDP0000143393, MDP0000210528, MDP0000588137, MDP0000125975, MDP0000233737, MDP0000293981, MDP0000345918, MDP0000315756, MDP0000304785, MDP0000128951, MDP0000188604, MDP0000497756, MDP0000194223, MDP0000628197, MDP0000858176, MDP0000168681, MDP0000153203,
MDP0000237909, MDP0000272544, MDP0000192868, MDP0000318621, MDP0000159395, MDP0000189592, MDP0000165381, MDP0000267024, MDP0000767102, MDP0000360017, MDP0000143024, MDP0000264614, MDP0000747159, MDP0000250688, MDP0000274042, MDP0000325984, MDP0000919338, MDP0000555175, MDP0000295837, MDP0000479961, MDP0000218628, MDP0000847807, MDP0000318306, MDP0000367870, MDP0000187529,
MDP0000360126, MDP0000523959, MDP0000136345, MDP0000192139, MDP0000702355, MDP0000200671, MDP0000768606, MDP0000303240, MDP0000799187, MDP0000858175, MDP0000119495, MDP0000948037, MDP0000269108, MDP0000246491, MDP0000273345, MDP0000167663, MDP0000753159, MDP0000311361, MDP0000122039, MDP0000162671, MDP0000308606, MDP0000404660, MDP0000186775, MDP0000173845, MDP0000451021,
MDP0000213846, MDP0000260512, MDP0000254384, MDP0000266406, MDP0000265524, MDP0000150418, MDP0000242242, MDP0000354278, MDP0000249966, MDP0000191184, MDP0000377291, MDP0000306387, MDP0000562585, MDP0000278324, MDP0000473309, MDP0000152308, MDP0000652524, MDP0000163246, MDP0000247791, MDP0000179835, MDP0000231873, MDP0000154198, MDP0000137583, MDP0000250605, MDP0000157072,
MDP0000254471, MDP0000145375, MDP0000283457, MDP0000212881, MDP0000506508, MDP0000033458, MDP0000434333, MDP0000547181, MDP0000158598, MDP0000145761, MDP0000272034, MDP0000231179, MDP0000184998, MDP0000680417, MDP0000213223, MDP0000165223, MDP0000141124, MDP0000643957, MDP0000848588, MDP0000136006, MDP0000615281, MDP0000314251, MDP0000213581, MDP0000289320, MDP0000798833,
MDP0000294496, MDP0000143617, MDP0000236878, MDP0000670225, MDP0000254103, MDP0000663428, MDP0000219695, MDP0000186401, MDP0000666465, MDP0000204893, MDP0000144516, MDP0000232304, MDP0000205850, MDP0000273325, MDP0000319167, MDP0000223402, MDP0000260990, MDP0000379873, MDP0000311007, MDP0000219271, MDP0000119480, MDP0000235597, MDP0000323950, MDP0000316458, MDP0000606525,
MDP0000209431, MDP0000686466, MDP0000203178, MDP0000263736, MDP0000319433, MDP0000156863, MDP0000216271, MDP0000578737, MDP0000677249, MDP0000236245, MDP0000315289, MDP0000529726, MDP0000158195, MDP0000302838, MDP0000679946, MDP0000264260, MDP0000851495, MDP0000600580, MDP0000294124, MDP0000383987, MDP0000282743, MDP0000135540, MDP0000272569, MDP0000124829, MDP0000202866,
MDP0000215116, MDP0000767097, MDP0000205113, MDP0000128693, MDP0000304127, MDP0000225180, MDP0000254582, MDP0000209195, MDP0000679810, MDP0000183089, MDP0000777643, MDP0000287053, MDP0000203763, MDP0000128118, MDP0000787216, MDP0000251730, MDP0000877166, MDP0000168835, MDP0000299332, MDP0000328195, MDP0000664464, MDP0000135149, MDP0000131583, MDP0000614531, MDP0000757970,
MDP0000613300, MDP0000593502, MDP0000269495, MDP0000270308, MDP0000173620, MDP0000225318, MDP0000173449, MDP0000836711, MDP0000742177, MDP0000161000, MDP0000265595, MDP0000295655, MDP0000274891, MDP0000132070, MDP0000328588, MDP0000262514, MDP0000269007, MDP0000440811, MDP0000282151, MDP0000224891, MDP0000198534, MDP0000034112, MDP0000270677, MDP0000770174, MDP0000202669,
MDP0000164521, MDP0000296089, MDP0000293960, MDP0000313796, MDP0000372160, MDP0000125793, MDP0000234024, MDP0000295912, MDP0000621820, MDP0000283773, MDP0000332896, MDP0000437643, MDP0000806558, MDP0000370880, MDP0000676886, MDP0000152538, MDP0000453716, MDP0000235104, MDP0000255505, MDP0000455912, MDP0000154788, MDP0000326390, MDP0000315472, MDP0000632432, MDP0000245740,
MDP0000299290, MDP0000260400, MDP0000158129, MDP0000128372, MDP0000142724, MDP0000352616, MDP0000784187, MDP0000194724, MDP0000199516, MDP0000132726, MDP0000127305, MDP0000191877, MDP0000130654, MDP0000392904, MDP0000251205, MDP0000370712, MDP0000248063, MDP0000355795, MDP0000532005, MDP0000128566, MDP0000839853, MDP0000320142, MDP0000221660, MDP0000268241, MDP0000639265,
MDP0000852158, MDP0000225809, MDP0000323884, MDP0000261517, MDP0000124608, MDP0000723614, MDP0000158987, MDP0000255076, MDP0000690168, MDP0000162456, MDP0000138972, MDP0000788655, MDP0000715815, MDP0000200455, MDP0000309396, MDP0000136330, MDP0000341703, MDP0000206692, MDP0000089368, MDP0000358895, MDP0000197911, MDP0000271287, MDP0000578458, MDP0000159960, MDP0000843169,
MDP0000170519, MDP0000248635, MDP0000338065, MDP0000351362, MDP0000462818, MDP0000303737, MDP0000298932, MDP0000711911, MDP0000420328, MDP0000267886, MDP0000050082, MDP0000870539, MDP0000178745, MDP0000257349, MDP0000143463, MDP0000131408, MDP0000276355, MDP0000136249, MDP0000221436, MDP0000515096, MDP0000273410, MDP0000815889, MDP0000322294, MDP0000263180, MDP0000651627,
MDP0000269678, MDP0000913578, MDP0000189406, MDP0000387627, MDP0000222749, MDP0000312546, MDP0000287191, MDP0000166644, MDP0000227963, MDP0000207889, MDP0000822581, MDP0000124126, MDP0000275079, MDP0000852479, MDP0000477221, MDP0000385091, MDP0000291881, MDP0000176729, MDP0000191806, MDP0000257503, MDP0000133423, MDP0000157525, MDP0000219802, MDP0000688394, MDP0000755270,
MDP0000250405, MDP0000282687, MDP0000074681, MDP0000231789, MDP0000253904, MDP0000276724, MDP0000230863, MDP0000241023, MDP0000190724, MDP0000776908, MDP0000134105, MDP0000263884, MDP0000164054, MDP0000704494, MDP0000131695, MDP0000304742, MDP0000653095, MDP0000855292, MDP0000938684, MDP0000302855, MDP0000159011, MDP0000244595, MDP0000277520, MDP0000388075, MDP0000527266,
MDP0000377245, MDP0000209081, MDP0000252919, MDP0000172936, MDP0000146862, MDP0000230325, MDP0000142403, MDP0000210289, MDP0000267651, MDP0000221993, MDP0000422862, MDP0000713042, MDP0000292743, MDP0000900345, MDP0000122079, MDP0000385446, MDP0000263417, MDP0000142740, MDP0000173902, MDP0000902543, MDP0000161427, MDP0000168203, MDP0000344216, MDP0000182267, MDP0000782093,
MDP0000571945, MDP0000331388, MDP0000699611, MDP0000888095, MDP0000272522, MDP0000166657, MDP0000311780, MDP0000135530, MDP0000220559, MDP0000172698, MDP0000162808, MDP0000894557, MDP0000195910, MDP0000747592, MDP0000253706, MDP0000760371, MDP0000688712, MDP0000659459, MDP0000368279, MDP0000195122, MDP0000145781, MDP0000150425, MDP0000868372, MDP0000842644, MDP0000281626,
MDP0000137383, MDP0000281609, MDP0000378947, MDP0000349988, MDP0000504439, MDP0000287069, MDP0000720031, MDP0000161239, MDP0000164620, MDP0000230475, MDP0000208680, MDP0000214159, MDP0000286130, MDP0000229741, MDP0000158340, MDP0000319079, MDP0000298866, MDP0000292254, MDP0000403340, MDP0000834180, MDP0000928686, MDP0000388854, MDP0000650225, MDP0000245234, MDP0000252890,
MDP0000894463, MDP0000188450, MDP0000285944, MDP0000724419, MDP0000135694, MDP0000925194, MDP0000199764, MDP0000214334, MDP0000238639, MDP0000376244, MDP0000617417, MDP0000178245, MDP0000207267, MDP0000372535, MDP0000219021, MDP0000124254, MDP0000268652, MDP0000174356, MDP0000187830, MDP0000189111, MDP0000235357, MDP0000744614, MDP0000680723, MDP0000163840, MDP0000232260,
MDP0000523831, MDP0000266119, MDP0000145604, MDP0000277458, MDP0000127900, MDP0000302513, MDP0000613056, MDP0000794913, MDP0000242861, MDP0000125141, MDP0000206256, MDP0000274996, MDP0000154499, MDP0000359292, MDP0000144113, MDP0000358865, MDP0000268577, MDP0000173284, MDP0000668551, MDP0000268550, MDP0000133407, MDP0000265719, MDP0000158447, MDP0000133922, MDP0000181185,
MDP0000232179, MDP0000710522, MDP0000837411, MDP0000811981, MDP0000303198, MDP0000125504, MDP0000477064, MDP0000818115, MDP0000247006, MDP0000936886, MDP0000124938, MDP0000637996, MDP0000178852, MDP0000526206, MDP0000773444, MDP0000940098, MDP0000181621, MDP0000283221, MDP0000230868, MDP0000186579, MDP0000295473, MDP0000187872, MDP0000295546, MDP0000314438, MDP0000613143,
MDP0000193159, MDP0000408393, MDP0000220767, MDP0000154776, MDP0000142937, MDP0000272991, MDP0000123611, MDP0000141731, MDP0000208614, MDP0000264232, MDP0000317298, MDP0000939857, MDP0000156945, MDP0000349386, MDP0000368050, MDP0000573617, MDP0000151267, MDP0000249846, MDP0000232585, MDP0000228375, MDP0000168857, MDP0000237069, MDP0000164210, MDP0000124699, MDP0000127771,
MDP0000597812, MDP0000230995, MDP0000222170, MDP0000162508, MDP0000555107, MDP0000737899, MDP0000133136, MDP0000902193, MDP0000145401, MDP0000177767, MDP0000256806, MDP0000289193, MDP0000293297, MDP0000240183, MDP0000160662, MDP0000226074, MDP0000155411, MDP0000150798, MDP0000397302, MDP0000248648, MDP0000429252, MDP0000857661, MDP0000262252, MDP0000566415, MDP0000215942,
MDP0000279208, MDP0000866236, MDP0000318269, MDP0000622241, MDP0000293406, MDP0000491277, MDP0000285388, MDP0000194849, MDP0000146689, MDP0000138887, MDP0000853497, MDP0000825399, MDP0000769785, MDP0000196294, MDP0000926920, MDP0000276358, MDP0000129272, MDP0000220008, MDP0000165255, MDP0000145982, MDP0000233321, MDP0000354348, MDP0000080407, MDP0000320691, MDP0000235483,
MDP0000251253, MDP0000748479, MDP0000216719, MDP0000246720, MDP0000126009, MDP0000212545, MDP0000155034, MDP0000274723, MDP0000187420, MDP0000324894, MDP0000234949, MDP0000471558, MDP0000317388, MDP0000119068, MDP0000228302, MDP0000288107, MDP0000734535, MDP0000511675, MDP0000873797, MDP0000130539, MDP0000273111, MDP0000285495, MDP0000137740, MDP0000179145, MDP0000280508,
MDP0000192776, MDP0000167997, MDP0000133510, MDP0000150661, MDP0000176892, MDP0000424553, MDP0000195946, MDP0000814694, MDP0000319920, MDP0000265765, MDP0000177297, MDP0000299147, MDP0000834996, MDP0000416548, MDP0000121566, MDP0000617396, MDP0000785216, MDP0000270339, MDP0000149320, MDP0000320360, MDP0000237936, MDP0000718790, MDP0000611897, MDP0000132461, MDP0000486799,
MDP0000156509, MDP0000518257, MDP0000258156, MDP0000288576, MDP0000171134, MDP0000493758, MDP0000488361, MDP0000924309, MDP0000153396, MDP0000265728, MDP0000823171, MDP0000168264, MDP0000176091, MDP0000869624, MDP0000214583, MDP0000849221, MDP0000852549, MDP0000854039, MDP0000212085, MDP0000274402, MDP0000284515, MDP0000312017, MDP0000170632, MDP0000155715, MDP0000579685,
MDP0000418610, MDP0000060059, MDP0000210251, MDP0000523838, MDP0000326619, MDP0000248927, MDP0000226959, MDP0000142776, MDP0000269469, MDP0000312497, MDP0000163217, MDP0000705449, MDP0000633759, MDP0000384932, MDP0000258091, MDP0000127640, MDP0000139228, MDP0000294385, MDP0000160600, MDP0000303453, MDP0000342233, MDP0000263680, MDP0000134641, MDP0000250856, MDP0000301254,
MDP0000667396, MDP0000252652, MDP0000159358, MDP0000321062, MDP0000200319, MDP0000124827, MDP0000400129, MDP0000222089, MDP0000163053, MDP0000266267, MDP0000899738, MDP0000326004, MDP0000779011, MDP0000861928, MDP0000470237, MDP0000269016, MDP0000195556, MDP0000299008, MDP0000198120, MDP0000232350, MDP0000305848, MDP0000908678, MDP0000161639, MDP0000787916, MDP0000454660,
MDP0000775972, MDP0000210824, MDP0000298263, MDP0000761213, MDP0000753041, MDP0000088953, MDP0000297898, MDP0000442083, MDP0000194268, MDP0000190889, MDP0000134874, MDP0000899699, MDP0000194165, MDP0000260251, MDP0000135138, MDP0000312090, MDP0000420163, MDP0000241938, MDP0000235548, MDP0000286646, MDP0000160603, MDP0000179318, MDP0000937404, MDP0000304595, MDP0000233808,
MDP0000711591, MDP0000329150, MDP0000143502, MDP0000353280, MDP0000250722, MDP0000787655, MDP0000282668, MDP0000761391, MDP0000255408, MDP0000172036, MDP0000061368, MDP0000143036, MDP0000287905, MDP0000862363, MDP0000292425, MDP0000182830, MDP0000211581, MDP0000852706, MDP0000470223, MDP0000276120, MDP0000222238, MDP0000266683, MDP0000128902, MDP0000273477, MDP0000416692,
MDP0000331376, MDP0000341510, MDP0000312569, MDP0000269136, MDP0000575061, MDP0000785636, MDP0000184728, MDP0000148535, MDP0000162514, MDP0000173048, MDP0000552607, MDP0000609318, MDP0000235570, MDP0000136103, MDP0000145269, MDP0000314606, MDP0000427750, MDP0000183350, MDP0000357752, MDP0000158229, MDP0000309530, MDP0000330281, MDP0000262955, MDP0000178079, MDP0000128130,
MDP0000728603, MDP0000783676, MDP0000233153, MDP0000279617, MDP0000169113, MDP0000260473, MDP0000149078, MDP0000133483, MDP0000156440, MDP0000179936, MDP0000362033, MDP0000505439, MDP0000249368, MDP0000164307, MDP0000127739, MDP0000155805, MDP0000162912, MDP0000344798, MDP0000378585, MDP0000519155, MDP0000755991, MDP0000375826, MDP0000785138, MDP0000226667, MDP0000854001,
MDP0000547283, MDP0000731976, MDP0000212365, MDP0000203495, MDP0000922090, MDP0000301169, MDP0000219838, MDP0000248272, MDP0000258016, MDP0000230511, MDP0000951954, MDP0000783528, MDP0000249016, MDP0000257271, MDP0000218041, MDP0000180408, MDP0000755889, MDP0000352887, MDP0000520923, MDP0000841946, MDP0000253475, MDP0000394200, MDP0000162679, MDP0000758050, MDP0000225524,
MDP0000787650, MDP0000276176, MDP0000204076, MDP0000162149, MDP0000880838, MDP0000292136, MDP0000319171, MDP0000296780, MDP0000755517, MDP0000131308, MDP0000203983, MDP0000823066, MDP0000254187, MDP0000690272, MDP0000288399, MDP0000174869, MDP0000566625, MDP0000259468, MDP0000357401, MDP0000255503, MDP0000750449, MDP0000089136, MDP0000302286, MDP0000208173, MDP0000305586,
MDP0000275608, MDP0000419194, MDP0000641544, MDP0000483979, MDP0000126068, MDP0000392495, MDP0000210953, MDP0000141028, MDP0000257685, MDP0000169111, MDP0000579840, MDP0000162905, MDP0000319777, MDP0000289448, MDP0000260367, MDP0000940086, MDP0000240827, MDP0000225680, MDP0000852204, MDP0000061330, MDP0000273762, MDP0000063945, MDP0000265115, MDP0000830772, MDP0000708034,
MDP0000204472, MDP0000213785, MDP0000201016, MDP0000180915, MDP0000744149, MDP0000262736, MDP0000186104, MDP0000305086, MDP0000580724, MDP0000129882, MDP0000201597, MDP0000344643, MDP0000221889, MDP0000294123, MDP0000151962, MDP0000181960, MDP0000159166, MDP0000428601, MDP0000197283, MDP0000148555, MDP0000279710, MDP0000125850, MDP0000359938, MDP0000320460, MDP0000183348,
MDP0000218282, MDP0000303642, MDP0000900067, MDP0000218012, MDP0000316985, MDP0000475754, MDP0000514717, MDP0000289437, MDP0000288808, MDP0000299043, MDP0000291093, MDP0000146613, MDP0000482871, MDP0000891538, MDP0000813267, MDP0000247149, MDP0000631876, MDP0000263330, MDP0000575203, MDP0000151008, MDP0000176019, MDP0000567084, MDP0000138163, MDP0000283283, MDP0000490329,
MDP0000597773, MDP0000352480, MDP0000317364, MDP0000319153, MDP0000201030, MDP0000158907, MDP0000239669, MDP0000260151, MDP0000272634, MDP0000250960, MDP0000311950, MDP0000169611, MDP0000314776, MDP0000686289, MDP0000126324, MDP0000639878, MDP0000736994, MDP0000141008, MDP0000295695, MDP0000344348, MDP0000301199, MDP0000356350, MDP0000280202, MDP0000177068, MDP0000913123,
MDP0000230332, MDP0000297184, MDP0000201956, MDP0000129214, MDP0000260780, MDP0000354039, MDP0000645893, MDP0000670832, MDP0000465363, MDP0000657852, MDP0000681549, MDP0000437671, MDP0000628484, MDP0000725999, MDP0000202831, MDP0000370469, MDP0000132972, MDP0000240682, MDP0000294210, MDP0000251632, MDP0000258603, MDP0000800386, MDP0000263921, MDP0000253370, MDP0000186550,
MDP0000213813, MDP0000162593, MDP0000184651, MDP0000314227, MDP0000206290, MDP0000223091, MDP0000214562, MDP0000179284, MDP0000126508, MDP0000232426, MDP0000292233, MDP0000294354, MDP0000291404, MDP0000128463, MDP0000880194, MDP0000199150, MDP0000595696, MDP0000252423, MDP0000859711, MDP0000119447, MDP0000155234, MDP0000266169, MDP0000947283, MDP0000148186, MDP0000607330,
MDP0000139530, MDP0000151118, MDP0000284508, MDP0000248163, MDP0000300347, MDP0000315759, MDP0000322632, MDP0000120881, MDP0000325473, MDP0000386723, MDP0000271126, MDP0000227418, MDP0000364776, MDP0000215217, MDP0000904859, MDP0000334769, MDP0000611975, MDP0000183484, MDP0000286930, MDP0000232028, MDP0000465581, MDP0000259536, MDP0000293621, MDP0000196553, MDP0000264902,
MDP0000268039, MDP0000842684, MDP0000315114, MDP0000207842, MDP0000226675, MDP0000172717, MDP0000272881, MDP0000217401, MDP0000198205, MDP0000278459, MDP0000191792, MDP0000740353, MDP0000498517, MDP0000560161, MDP0000299082, MDP0000087653, MDP0000240209, MDP0000927584, MDP0000795593, MDP0000287703, MDP0000176124, MDP0000935925, MDP0000760802, MDP0000912059, MDP0000241680,
MDP0000121223, MDP0000297049, MDP0000127646, MDP0000211720, MDP0000324878, MDP0000512885, MDP0000254022, MDP0000943161, MDP0000870264, MDP0000198500, MDP0000271728, MDP0000632082, MDP0000217964, MDP0000308736, MDP0000209432, MDP0000309992, MDP0000135504, MDP0000610238, MDP0000601017, MDP0000128941, MDP0000771056, MDP0000258834, MDP0000196719, MDP0000338141, MDP0000213677,
MDP0000190945, MDP0000320910, MDP0000650758, MDP0000173463, MDP0000272478, MDP0000790420, MDP0000101718, MDP0000183758, MDP0000174729, MDP0000312274, MDP0000294568, MDP0000306022, MDP0000945491, MDP0000256469, MDP0000396037, MDP0000364850, MDP0000272757, MDP0000313145, MDP0000228470, MDP0000807796, MDP0000209933, MDP0000313984, MDP0000395832, MDP0000229484, MDP0000378412,
MDP0000319192, MDP0000348818, MDP0000228054, MDP0000254052, MDP0000234983, MDP0000127501, MDP0000671934, MDP0000152025, MDP0000273254, MDP0000248942, MDP0000191688, MDP0000170826, MDP0000140106, MDP0000216295, MDP0000314286, MDP0000251796, MDP0000231337, MDP0000355003, MDP0000163314, MDP0000155718, MDP0000221801, MDP0000212916, MDP0000752654, MDP0000864658, MDP0000177786,
MDP0000744586, MDP0000253127, MDP0000312246, MDP0000244803, MDP0000237340, MDP0000179437, MDP0000317897, MDP0000648408, MDP0000261515, MDP0000259556, MDP0000136124, MDP0000235602, MDP0000145790, MDP0000289322, MDP0000162272, MDP0000423604, MDP0000907712, MDP0000208204, MDP0000393227, MDP0000905147, MDP0000429775, MDP0000133529, MDP0000239814, MDP0000308076, MDP0000271384,
MDP0000033669, MDP0000050524, MDP0000780947, MDP0000810883, MDP0000420088, MDP0000255437, MDP0000596991, MDP0000794439, MDP0000729751, MDP0000280208, MDP0000289671, MDP0000130123, MDP0000277088, MDP0000165669, MDP0000138502, MDP0000606745, MDP0000839207, MDP0000298577, MDP0000178633, MDP0000336536, MDP0000751358, MDP0000122616, MDP0000624572, MDP0000179739, MDP0000575879,
MDP0000179962, MDP0000165690, MDP0000759001, MDP0000171232, MDP0000243328, MDP0000404722, MDP0000746564, MDP0000142413, MDP0000236773, MDP0000159527, MDP0000742911, MDP0000183907, MDP0000673889, MDP0000162007, MDP0000159273, MDP0000249424, MDP0000134989, MDP0000227516, MDP0000143143, MDP0000262720, MDP0000196055, MDP0000848416, MDP0000200818, MDP0000200973, MDP0000145449,
MDP0000312998, MDP0000284454, MDP0000191483, MDP0000132451, MDP0000725984, MDP0000138729, MDP0000731330, MDP0000231092, MDP0000163895, MDP0000196340, MDP0000208905, MDP0000168101, MDP0000269746, MDP0000159704, MDP0000463624, MDP0000221298, MDP0000523096, MDP0000206996, MDP0000457940, MDP0000130290, MDP0000259642, MDP0000240206, MDP0000237061, MDP0000318994, MDP0000236093,
MDP0000880908, MDP0000241291, MDP0000155374, MDP0000417351, MDP0000767938, MDP0000133159, MDP0000923640, MDP0000790635, MDP0000848358, MDP0000122211, MDP0000590964, MDP0000260834, MDP0000129164, MDP0000131115, MDP0000213432, MDP0000281425, MDP0000280711, MDP0000415728, MDP0000244261, MDP0000130813, MDP0000328145, MDP0000271405, MDP0000246331, MDP0000625989, MDP0000182445,
MDP0000158045, MDP0000289018, MDP0000122376, MDP0000155158, MDP0000227119, MDP0000238712, MDP0000204575, MDP0000276805, MDP0000634630, MDP0000316067, MDP0000165990, MDP0000852334, MDP0000156312, MDP0000304129, MDP0000244087, MDP0000870496, MDP0000151578, MDP0000249564, MDP0000261588, MDP0000292999, MDP0000452507, MDP0000131977, MDP0000761360, MDP0000743997, MDP0000878409,
MDP0000127499, MDP0000304881, MDP0000276206, MDP0000132802, MDP0000410579, MDP0000400020, MDP0000241749, MDP0000208929, MDP0000219767, MDP0000286528, MDP0000860613, MDP0000138570, MDP0000847956, MDP0000269333, MDP0000212954, MDP0000804946, MDP0000281934, MDP0000234295, MDP0000314310, MDP0000298776, MDP0000303638, MDP0000421759, MDP0000130002, MDP0000775620, MDP0000201103,
MDP0000570859, MDP0000164975, MDP0000319160, MDP0000608203, MDP0000232681, MDP0000127498, MDP0000280027, MDP0000131377, MDP0000364214, MDP0000161050, MDP0000311693, MDP0000209147, MDP0000045232, MDP0000528870, MDP0000264750, MDP0000237668, MDP0000196007, MDP0000704348, MDP0000272044, MDP0000606526, MDP0000217885, MDP0000240444, MDP0000188976, MDP0000351717, MDP0000319749,
MDP0000240654, MDP0000548191, MDP0000523010, MDP0000524262, MDP0000529388, MDP0000124517, MDP0000337774, MDP0000843767, MDP0000305329, MDP0000134879, MDP0000268250, MDP0000560268, MDP0000322329, MDP0000196867, MDP0000283674, MDP0000729076, MDP0000248445, MDP0000256481, MDP0000160039, MDP0000237694, MDP0000285477, MDP0000246967, MDP0000127282, MDP0000172579, MDP0000305860,
MDP0000265756, MDP0000359590, MDP0000136805, MDP0000366568, MDP0000136662, MDP0000225862, MDP0000675845, MDP0000349230, MDP0000210434, MDP0000264894, MDP0000701514, MDP0000193338, MDP0000270640, MDP0000156903, MDP0000348118, MDP0000129193, MDP0000168165, MDP0000354044, MDP0000904765, MDP0000141774, MDP0000854922, MDP0000195909, MDP0000730072, MDP0000201866, MDP0000710349,
MDP0000128214, MDP0000239446, MDP0000547788, MDP0000412419, MDP0000355657, MDP0000299616, MDP0000148577, MDP0000166708, MDP0000633462, MDP0000256122, MDP0000521965, MDP0000898346, MDP0000278408, MDP0000884186, MDP0000258233, MDP0000243888, MDP0000876791, MDP0000170847, MDP0000260857, MDP0000153354, MDP0000193734, MDP0000313704, MDP0000285490, MDP0000654312, MDP0000308543,
MDP0000232047, MDP0000142098, MDP0000190306, MDP0000176969, MDP0000155540, MDP0000160720, MDP0000678279, MDP0000674982, MDP0000289237, MDP0000422586, MDP0000224390, MDP0000166135, MDP0000287729, MDP0000290615, MDP0000264173, MDP0000698804, MDP0000126685, MDP0000318334, MDP0000254933, MDP0000542350, MDP0000355447, MDP0000151973, MDP0000301516, MDP0000408883, MDP0000175425,
MDP0000527034, MDP0000228874, MDP0000267692, MDP0000177228, MDP0000313559, MDP0000282660, MDP0000690490, MDP0000289836, MDP0000136869, MDP0000191818, MDP0000141837, MDP0000207134, MDP0000165980, MDP0000205695, MDP0000314207, MDP0000211938, MDP0000465013, MDP0000854166, MDP0000369110, MDP0000279256, MDP0000295480, MDP0000356879, MDP0000160072, MDP0000200376, MDP0000353313,
MDP0000232264, MDP0000147250, MDP0000284572, MDP0000202704, MDP0000294384, MDP0000338250, MDP0000194261, MDP0000527520, MDP0000160169, MDP0000242280, MDP0000137580, MDP0000241048, MDP0000230688, MDP0000248111, MDP0000296541, MDP0000864705, MDP0000769596, MDP0000167840, MDP0000171443, MDP0000847488, MDP0000318101, MDP0000633689, MDP0000292449, MDP0000363287, MDP0000263279,
MDP0000143342, MDP0000195882, MDP0000233356, MDP0000215073, MDP0000770587, MDP0000305973, MDP0000282781, MDP0000304817, MDP0000215541, MDP0000171277, MDP0000320322, MDP0000374183, MDP0000550118, MDP0000315108, MDP0000120977, MDP0000215299, MDP0000305940, MDP0000163457, MDP0000263883, MDP0000266081, MDP0000329966, MDP0000306580, MDP0000842413, MDP0000124868, MDP0000252752,
MDP0000180509, MDP0000948665, MDP0000281717, MDP0000127025, MDP0000744376, MDP0000313170, MDP0000131803, MDP0000614281, MDP0000596275, MDP0000133211, MDP0000262105, MDP0000926540, MDP0000693024, MDP0000776169, MDP0000529852, MDP0000204043, MDP0000891319, MDP0000346969, MDP0000301534, MDP0000271360, MDP0000673779, MDP0000211225, MDP0000317920, MDP0000835304, MDP0000922388,
MDP0000150871, MDP0000121541, MDP0000178956, MDP0000673491, MDP0000289978, MDP0000278259, MDP0000301368, MDP0000405592, MDP0000638355, MDP0000231182, MDP0000209592, MDP0000211991, MDP0000218814, MDP0000173662, MDP0000812854, MDP0000317322, MDP0000143173, MDP0000319798, MDP0000282034, MDP0000235017, MDP0000275922, MDP0000222713, MDP0000127993, MDP0000278291, MDP0000525211,
MDP0000220012, MDP0000265875, MDP0000218297, MDP0000136652, MDP0000170757, MDP0000469526, MDP0000330072, MDP0000322776, MDP0000128257, MDP0000226594, MDP0000136195, MDP0000215167, MDP0000227393, MDP0000281525, MDP0000559039, MDP0000289039, MDP0000765473, MDP0000942136, MDP0000216168, MDP0000271129, MDP0000474647, MDP0000235575, MDP0000292940, MDP0000451604, MDP0000933785,
MDP0000469664, MDP0000254277, MDP0000216230, MDP0000319911, MDP0000223177, MDP0000150052, MDP0000226363, MDP0000232607, MDP0000178263, MDP0000183457, MDP0000413200, MDP0000253984, MDP0000341855, MDP0000301441, MDP0000256468, MDP0000191904, MDP0000723923, MDP0000303096, MDP0000270576, MDP0000217945, MDP0000808264, MDP0000178440, MDP0000533370, MDP0000256999, MDP0000532061,
MDP0000163486, MDP0000300669, MDP0000250047, MDP0000939448, MDP0000189388, MDP0000151000, MDP0000290156, MDP0000226700, MDP0000916486, MDP0000852480, MDP0000525995, MDP0000170960, MDP0000182151, MDP0000132840, MDP0000263063, MDP0000318457, MDP0000282443, MDP0000330403, MDP0000223175, MDP0000309104, MDP0000270524, MDP0000887474, MDP0000916064, MDP0000295251, MDP0000126225,
MDP0000677023, MDP0000198007, MDP0000291419, MDP0000640395, MDP0000197455, MDP0000854142, MDP0000247850, MDP0000155575, MDP0000320140, MDP0000354023, MDP0000640130, MDP0000123668, MDP0000139330, MDP0000275115, MDP0000202935, MDP0000130808, MDP0000312896, MDP0000319377, MDP0000876134, MDP0000853274, MDP0000387366, MDP0000126347, MDP0000311284, MDP0000157003, MDP0000239810,
MDP0000252353, MDP0000563165, MDP0000046497, MDP0000136052, MDP0000219754, MDP0000315002, MDP0000145846, MDP0000563232, MDP0000299040, MDP0000140635, MDP0000315007, MDP0000297656, MDP0000319715, MDP0000159369, MDP0000216586, MDP0000607777, MDP0000186251, MDP0000561057, MDP0000793089, MDP0000492666, MDP0000327491, MDP0000253224, MDP0000357474, MDP0000309868, MDP0000188955,
MDP0000531313, MDP0000345078, MDP0000289293, MDP0000233821, MDP0000339222, MDP0000153378, MDP0000247171, MDP0000195576, MDP0000657517, MDP0000296641, MDP0000207019, MDP0000302776, MDP0000165966, MDP0000294661, MDP0000564193, MDP0000343645, MDP0000339213, MDP0000174515, MDP0000203443, MDP0000206000, MDP0000319266, MDP0000157027, MDP0000178307, MDP0000157070, MDP0000232454,
MDP0000138129, MDP0000273070, MDP0000156459, MDP0000123824, MDP0000734433, MDP0000167445, MDP0000362286, MDP0000250737, MDP0000122978, MDP0000215213, MDP0000138684, MDP0000118943, MDP0000204458, MDP0000496202, MDP0000358635, MDP0000621569, MDP0000240832, MDP0000283225, MDP0000829196, MDP0000127623, MDP0000899407, MDP0000206752, MDP0000152621, MDP0000200588, MDP0000218204,
MDP0000360821, MDP0000319788, MDP0000761538, MDP0000262078, MDP0000470928, MDP0000580223, MDP0000459803, MDP0000130057, MDP0000311287, MDP0000231619, MDP0000325237, MDP0000298352, MDP0000618774, MDP0000680996, MDP0000893273, MDP0000826790, MDP0000301092, MDP0000318270, MDP0000184106, MDP0000134241, MDP0000212352, MDP0000307117, MDP0000232445, MDP0000140313, MDP0000292260,
MDP0000722481, MDP0000212226, MDP0000352704, MDP0000320523, MDP0000387508, MDP0000662356, MDP0000548834, MDP0000127468, MDP0000613170, MDP0000443803, MDP0000256746, MDP0000346727, MDP0000150610, MDP0000198151, MDP0000236210, MDP0000123671, MDP0000123104, MDP0000160801, MDP0000454723, MDP0000249144, MDP0000169375, MDP0000370090, MDP0000134891, MDP0000259138, MDP0000710467,
MDP0000639836, MDP0000871403, MDP0000266964, MDP0000180570, MDP0000357760, MDP0000828073, MDP0000273680, MDP0000351889, MDP0000314152, MDP0000128251, MDP0000320284, MDP0000165290, MDP0000398765, MDP0000898442, MDP0000278575, MDP0000146797, MDP0000282140, MDP0000206926, MDP0000196950, MDP0000276133, MDP0000269053, MDP0000183239, MDP0000251574, MDP0000221374, MDP0000157869,
MDP0000126968, MDP0000659634, MDP0000138059, MDP0000131550, MDP0000286471, MDP0000153037, MDP0000192108, MDP0000358470, MDP0000559766, MDP0000194413, MDP0000265685, MDP0000137142, MDP0000152780, MDP0000155603, MDP0000130989, MDP0000531557, MDP0000336174, MDP0000699037, MDP0000307964, MDP0000215664, MDP0000332494, MDP0000203462, MDP0000834642, MDP0000273016, MDP0000789227,
MDP0000145216, MDP0000275694, MDP0000215019, MDP0000236325, MDP0000562502, MDP0000390130, MDP0000128108, MDP0000216913, MDP0000345347, MDP0000313879, MDP0000308968, MDP0000565402, MDP0000200098, MDP0000445391, MDP0000320418, MDP0000625137, MDP0000519214, MDP0000126113, MDP0000138486, MDP0000257010, MDP0000913920, MDP0000353379, MDP0000707302, MDP0000139736, MDP0000305427
